Organism: Dioscorea dumetorum
Source: MapMan bin assignment (PLAZA 5.0)

Genes assigned to this bin (1):
- DDU526G0170

MapMan bin: Multi-process regulation > ppGpp (hyperphosphorylated guanylate) signalling > ppGpp synthetase (CRSH)
Identifier: 27.13.1
Parent bin: Multi-process regulation > ppGpp (hyperphosphorylated guanylate) signalling
